# Mannose type O-glycan biosynthesis - Mumia sp. ZJ1417
KEGG pathway muz00515
Organism: Mumia sp. ZJ1417 (Prokaryotes > Bacteria > Actinomycetota > Mumia)
Derived from the reference map by orthology, which does not show that the pathway is active here.
Class: Metabolism > Glycan biosynthesis and metabolism

Reactions:
* Dolichyl phosphate D-mannose + [Protein]-L-serine => (Man)1 (Ser/Thr)1. Dolichyl phosphate D-mannose + [Protein]-L-serine <=> Dolichyl phosphate + G13027 (R07620, EC 2.4.1.109). Catalysed by dolichyl-phosphate-mannose-protein mannosyltransferase: H4N58_03995.
